Oxidative Phosphorylation in Neisseria wadsworthii 9715
Subsystem of EMBL GEMs Neisseria wadsworthii 9715, a genome-scale metabolic model of Neisseria wadsworthii 9715. It holds 16 reactions and 17 genes.
The model file names no subsystems; reactions are grouped by the subsystem or pathway that their identifiers have in BiGG, VMH, KEGG or MetaCyc, so a group may be only a fragment of its pathway.

1. Cytochrome oxidase bd (ubiquinol-8: 2 protons) (periplasm) (CYTBDpp)
   2 H+ [cytosol] + 0.5 O2 [cytosol] + Ubiquinol-8 [cytosol] => H2O [cytosol] + Ubiquinone-8 [cytosol] + 2 H+ [periplasm]
   Genes: WP_009117589.1 and WP_009117590.1

2. D-lactate dehydrogenase (LDH_D2)
   D-Lactate + Ubiquinone-8 => Pyruvate + Ubiquinol-8  (cytosol)
   Genes: WP_009117319.1

3. L-Lactate dehydrogenase (ubiquinone) (L_LACD2), EC 1.1.2.3
   L-Lactate + Ubiquinone-8 => Pyruvate + Ubiquinol-8  (cytosol)
   Genes: WP_009116322.1

4. NAD transhydrogenase (NADTRHD), EC 1.6.1.3
   Nicotinamide adenine dinucleotide + Nicotinamide adenine dinucleotide phosphate - reduced => Nicotinamide adenine dinucleotide - reduced + Nicotinamide adenine dinucleotide phosphate  (cytosol)
   Genes: WP_009115884.1 and WP_009115885.1

5. Nitrate reductase (Ubiquinol-8) (NO3R1)
   2 H+ [cytosol] + Nitrate [cytosol] + Ubiquinol-8 [cytosol] => H2O [cytosol] + Nitrite [cytosol] + Ubiquinone-8 [cytosol] + 2 H+ [extracellular space]
   Genes: WP_009116352.1 and WP_009116353.1 and WP_009117178.1 and WP_040666953.1

6. Nitrate reductase (Ubiquinol-8) (periplasm) (NO3R1pp)
   2 H+ [cytosol] + Nitrate [cytosol] + Ubiquinol-8 [cytosol] => H2O [cytosol] + Nitrite [cytosol] + Ubiquinone-8 [cytosol] + 2 H+ [periplasm]
   Genes: WP_009116352.1 and WP_009116353.1 and WP_009117178.1 and WP_040666953.1

7. Succinate dehyrdogenase (SUCD4)
   Flavin adenine dinucleotide reduced + Ubiquinone-8 => Flavin adenine dinucleotide oxidized + Ubiquinol-8  (cytosol)
   Genes: WP_009116982.1 and WP_009116983.1 and WP_009116984.1 and WP_009116985.1

8. Succinate dehydrogenase (irreversible) (SUCDi)
   Ubiquinone-8 + Succinate => Fumarate + Ubiquinol-8  (cytosol)
   Genes: WP_009116982.1 and WP_009116983.1 and WP_009116984.1 and WP_009116985.1

9. NAD(P) transhydrogenase (THD2), EC 1.6.1.1
   Nicotinamide adenine dinucleotide - reduced [cytosol] + Nicotinamide adenine dinucleotide phosphate [cytosol] + 2 H+ [extracellular space] => 2 H+ [cytosol] + Nicotinamide adenine dinucleotide [cytosol] + Nicotinamide adenine dinucleotide phosphate - reduced [cytosol]
   Genes: WP_009115884.1 and WP_009115885.1

10. NAD(P) transhydrogenase (periplasm) (THD2pp), EC 1.6.1.1
   Nicotinamide adenine dinucleotide - reduced [cytosol] + Nicotinamide adenine dinucleotide phosphate [cytosol] + 2 H+ [periplasm] => 2 H+ [cytosol] + Nicotinamide adenine dinucleotide [cytosol] + Nicotinamide adenine dinucleotide phosphate - reduced [cytosol]
   Genes: WP_009115884.1 and WP_009115885.1

11. Thioredoxin reductase (NADPH) (TRDR), EC 1.8.1.9
   H+ + Nicotinamide adenine dinucleotide phosphate - reduced + Oxidized thioredoxin => Nicotinamide adenine dinucleotide phosphate + Reduced thioredoxin  (cytosol)
   Genes: WP_009115994.1 or (WP_009115994.1 and WP_009116303.1)

12. L-Lactate dehydrogenase (menaquinone) (L_LACD3), EC 1.1.2.3
   L-Lactate + Menaquinone 8 => Menaquinol 8 + Pyruvate  (cytosol)
   Genes: WP_009116322.1

13. Nitrate reductase (Menaquinol-8) (NO3R2)
   2 H+ [cytosol] + Menaquinol 8 [cytosol] + Nitrate [cytosol] => H2O [cytosol] + Menaquinone 8 [cytosol] + Nitrite [cytosol] + 2 H+ [extracellular space]
   Genes: WP_009116352.1 and WP_009116353.1 and WP_009117178.1 and WP_040666953.1

14. NADH dehydrogenase (menaquinone-8 & 0 protons) (NADH10)
   H+ + Menaquinone 8 + Nicotinamide adenine dinucleotide - reduced => Menaquinol 8 + Nicotinamide adenine dinucleotide  (cytosol)
   Genes: WP_040667608.1

15. Nitrate reductase (Menaquinol-8) (periplasm) (NO3R2pp)
   2 H+ [cytosol] + Menaquinol 8 [cytosol] + Nitrate [cytosol] => H2O [cytosol] + Menaquinone 8 [cytosol] + Nitrite [cytosol] + 2 H+ [periplasm]
   Genes: WP_009116352.1 and WP_009116353.1 and WP_009117178.1 and WP_040666953.1

16. NADPH Quinone Reductase (Menaquinone-8) (NADPHQR3)
   H+ + Menaquinone 8 + Nicotinamide adenine dinucleotide phosphate - reduced => Menaquinol 8 + Nicotinamide adenine dinucleotide phosphate  (cytosol)
   Genes: WP_040667608.1

Genes: WP_009117589.1, WP_009117590.1, WP_009117319.1, WP_009116322.1, WP_040667608.1, WP_009115884.1, WP_009115885.1, WP_009116352.1, WP_009116353.1, WP_009117178.1, WP_040666953.1, WP_009116982.1, WP_009116983.1, WP_009116984.1, WP_009116985.1, WP_009115994.1, WP_009116303.1